Organism: Martinezella leucaenae. Proteins placed by automatic annotation (unreviewed entries).

Sub-pathway: dUMP from dCTP (dUTP route)
Step 2 of 2: dUTP diphosphatase (EC 3.6.1.23). Genes: dut (GGE60_001683, A0A7W6ZSW5)
  dUTP + H2O = dUMP + diphosphate + H(+) [RHEA:10248]

Pathway: dUMP biosynthesis (pyrimidine metabolism) in Martinezella leucaenae.
